Pathway: Pyruvate metabolism - Pirellula sp. SH-Sr6A
KEGG pathway pir00620
Organism: Pirellula sp. SH-Sr6A (Prokaryotes > Bacteria > Planctomycetota > Pirellula)
Derived from the reference map by orthology, which does not show that the pathway is active here.
Class: Metabolism > Carbohydrate metabolism

## Pyruvate oxidation, pyruvate => acetyl-CoA (module M00307, complete in this genome)
1. Pyruvate + Thiamin diphosphate => 2-(alpha-Hydroxyethyl)thiamine diphosphate. Pyruvate + Thiamin diphosphate <=> 2-(alpha-Hydroxyethyl)thiamine diphosphate + CO2 (R00014, EC 1.2.4.1). Catalysed by pyruvate dehydrogenase E1 component: aceE (VN12_16415).
2. 2-(alpha-Hydroxyethyl)thiamine diphosphate + Enzyme N6-(lipoyl)lysine <=> [Dihydrolipoyllysine-residue acetyltransferase] S-acetyldihydrolipoyllysine + Thiamin diphosphate (R03270, EC 1.2.4.1). Catalysed by pyruvate dehydrogenase E1 component: aceE.
3. [Dihydrolipoyllysine-residue acetyltransferase] S-acetyldihydrolipoyllysine <=> Acetyl-CoA + Enzyme N6-(dihydrolipoyl)lysine. Acetyl-CoA + Enzyme N6-(dihydrolipoyl)lysine <=> CoA + [Dihydrolipoyllysine-residue acetyltransferase] S-acetyldihydrolipoyllysine (R02569, EC 2.3.1.12). Catalysed by pyruvate dehydrogenase E2 component (dihydrolipoyllysine-residue acetyltransferase): pdhC (VN12_16420).
- Alternative to steps 1-3: Pyruvate => Acetyl-CoA. Pyruvate + CoA + NAD+ <=> Acetyl-CoA + CO2 + NADH + H+ (R00209, EC 1.2.1.104). Catalysed by pyruvate dehydrogenase E1 component: aceE; dihydrolipoyl dehydrogenase: lpdA (VN12_08960), lpd (VN12_09535); pyruvate dehydrogenase E2 component (dihydrolipoyllysine-residue acetyltransferase): pdhC. Alternatively: 2 Reduced ferredoxin + Acetyl-CoA + CO2 + 2 H+ <=> 2 Oxidized ferredoxin + Pyruvate + CoA (R01196, EC 1.2.7.11). Catalysed by 2-oxoglutarate/2-oxoacid ferredoxin oxidoreductase subunit alpha: korA (VN12_21820); 2-oxoglutarate/2-oxoacid ferredoxin oxidoreductase subunit beta: korB (VN12_21825).
4. Enzyme N6-(dihydrolipoyl)lysine <=> Enzyme N6-(lipoyl)lysine. Enzyme N6-(dihydrolipoyl)lysine + NAD+ <=> Enzyme N6-(lipoyl)lysine + NADH + H+ (R07618, EC 1.8.1.4). Catalysed by dihydrolipoyl dehydrogenase: lpdA, lpd.

## Phosphate acetyltransferase-acetate kinase pathway, acetyl-CoA => acetate (module M00579, complete in this genome)
1. Acetyl-CoA <=> Acetyl phosphate. Acetyl-CoA + Orthophosphate <=> CoA + Acetyl phosphate (R00230, EC 2.3.1.8). Catalysed by putative phosphotransacetylase: pduL (VN12_07490).
2. Acetyl phosphate <=> Acetate. ATP + Acetate <=> ADP + Acetyl phosphate (R00315, EC 2.7.2.1). Catalysed by acetate kinase: ackA_1 (VN12_07475), pduW (VN12_10030), ackA_2 (VN12_13515).

## CAM (Crassulacean acid metabolism), dark (module M00168, complete in this genome)
1. Phosphoenolpyruvate + CO2 => Oxaloacetate. Orthophosphate + Oxaloacetate <=> H2O + Phosphoenolpyruvate + CO2 (R00345, EC 4.1.1.31). Catalysed by phosphoenolpyruvate carboxylase: ppc (VN12_10145).
2. Oxaloacetate <=> (S)-Malate. (S)-Malate + NAD+ <=> Oxaloacetate + NADH + H+ (R00342, EC 1.1.1.37). Catalysed by malate dehydrogenase: mdh (VN12_20515).

## Further reactions
- Pyruvate <=> Phosphoenolpyruvate. ATP + Pyruvate + Orthophosphate <=> AMP + Phosphoenolpyruvate + Diphosphate (R00206, EC 2.7.9.1). Catalysed by pyruvate, orthophosphate dikinase: ppdK (VN12_21480).
- Phosphoenolpyruvate => Pyruvate. ATP + Pyruvate <=> ADP + Phosphoenolpyruvate (R00200, EC 2.7.1.40). Catalysed by pyruvate kinase: pyk (VN12_00215).
- Acetyl phosphate => Acetate. Acetyl phosphate + H2O <=> Acetate + Orthophosphate (R00317, EC 3.6.1.7). Catalysed by acylphosphatase: yccX (VN12_01930).
- Acetate <=> Acetyl adenylate. ATP + Acetate <=> Diphosphate + Acetyl adenylate (R00316, EC 6.2.1.1). Catalysed by acetyl-CoA synthetase: acs (VN12_00700).
- Acetyl adenylate <=> Acetyl-CoA. Acetyl adenylate + CoA <=> AMP + Acetyl-CoA (R00236, EC 6.2.1.1). Catalysed by acetyl-CoA synthetase: acs.
- Pyruvate => Oxaloacetate. ATP + Pyruvate + HCO3- <=> ADP + Orthophosphate + Oxaloacetate (R00344, EC 6.4.1.1). Catalysed by pyruvate carboxylase: cfiB (VN12_07620).
- Acetyl-CoA => Malonyl-CoA. ATP + Acetyl-CoA + HCO3- <=> ADP + Orthophosphate + Malonyl-CoA (R00742, EC 6.4.1.2). Catalysed by acetyl-CoA carboxylase, biotin carboxylase subunit: accC (VN12_15570); acetyl-CoA carboxylase carboxyl transferase subunit alpha: accA (VN12_18700); acetyl-CoA carboxylase carboxyl transferase subunit beta: accD (VN12_07425); acetyl-CoA carboxylase biotin carboxyl carrier protein: accB (VN12_15575).
- Acetyl-CoA => alpha-Isopropylmalate. alpha-Isopropylmalate + CoA <=> Acetyl-CoA + 3-Methyl-2-oxobutanoic acid + H2O (R01213, EC 2.3.3.13). Catalysed by 2-isopropylmalate synthase: leuA_1 (VN12_00795), leuA_2 (VN12_10380).
- (R)-Lactate => Pyruvate. (R)-Lactate + Acceptor <=> Pyruvate + Reduced acceptor (R00297, EC 1.1.99.6). Catalysed by D-lactate dehydrogenase: VN12_17090.
- (R)-Lactate <=> Pyruvate. (R)-Lactate + NAD+ <=> Pyruvate + NADH + H+ (R00704, EC 1.1.1.28). Catalysed by D-lactate dehydrogenase: ldhA (VN12_17720).
- Phosphoenolpyruvate => Pyruvate. Nucleoside triphosphate + Pyruvate <=> NDP + Phosphoenolpyruvate (R02320, EC 2.7.1.40). Catalysed by pyruvate kinase: pyk.
- Oxaloacetate <=> Phosphoenolpyruvate. Diphosphate + Oxaloacetate <=> Orthophosphate + Phosphoenolpyruvate + CO2 (R00346, EC 4.1.1.38). Catalysed by phosphoenolpyruvate carboxykinase (diphosphate): VN12_07235.
- Oxaloacetate <=> Phosphoenolpyruvate. GTP + Oxaloacetate <=> GDP + Phosphoenolpyruvate + CO2 (R00431, EC 4.1.1.32). Catalysed by phosphoenolpyruvate carboxykinase (GTP): pckG (VN12_07120).
- Oxaloacetate <=> Phosphoenolpyruvate. ITP + Oxaloacetate <=> IDP + Phosphoenolpyruvate + CO2 (R00726, EC 4.1.1.32). Catalysed by phosphoenolpyruvate carboxykinase (GTP): pckG.
- (S)-Malate <=> Fumarate. (S)-Malate <=> Fumarate + H2O (R01082, EC 4.2.1.2). Catalysed by fumarate hydratase, class II: fumC (VN12_00340).
- (S)-Malate <=> Oxaloacetate. (S)-Malate + FAD <=> Oxaloacetate + FADH2 (R01257, EC 1.1.5.4). Catalysed by malate dehydrogenase (quinone): mqo2 (VN12_15715).
- (S)-Lactate <=> Pyruvate. (S)-Lactate + NAD+ <=> Pyruvate + NADH + H+ (R00703, EC 1.1.1.27). Catalysed by L-lactate dehydrogenase: ldh (VN12_07440).
- Ethanol <=> Acetaldehyde. Ethanol + NADP+ <=> Acetaldehyde + NADPH + H+ (R00746, EC 1.1.1.2). Catalysed by alcohol/geraniol dehydrogenase (NADP+): ahr (VN12_06560).
- Acetaldehyde <=> Acetate. Acetaldehyde + NAD+ + H2O <=> Acetate + NADH + H+ (R00710, EC 1.2.1.3). Catalysed by aldehyde dehydrogenase (NAD+): betB (VN12_11985).
- Ethanol <=> Acetaldehyde. Ethanol + 2 Ferricytochrome c <=> 2 Ferrocytochrome c + Acetaldehyde + 2 H+ (R05198, EC 1.1.2.8). Catalysed by alcohol dehydrogenase (cytochrome c): VN12_00145.

## Other genes on the map
- gloB_2 (VN12_12675): Hydroxyacylglutathione hydrolase
- VN12_20420: putative metallo-hydrolase

## Modules complete in this genome
- Phosphate acetyltransferase-acetate kinase pathway, acetyl-CoA => acetate (M00579)
- CAM (Crassulacean acid metabolism), dark (M00168)
- Pyruvate oxidation, pyruvate => acetyl-CoA (M00307)
